Organism: Medicago truncatula
Source: MapMan bin assignment (PLAZA 5.0)

Genes assigned to this bin (2):
- Medtr2g023290
- Medtr3g052270

MapMan bin: Photosynthesis > photophosphorylation > ATP synthase complex > peripheral CF1 subcomplex > subunit gamma
Identifier: 1.1.9.2.3
Parent bin: Photosynthesis > photophosphorylation > ATP synthase complex > peripheral CF1 subcomplex
